Organism: Metarhizium hybridum. Proteins placed by automatic annotation (unreviewed entries).

Member: tRNA carboxymethyluridine synthase (EC 2.3.1.311). Genes: MAN_09621 (A0A0B4ERU3)
  uridine(34) in tRNA + acetyl-CoA + S-adenosyl-L-methionine + H2O = 5-(carboxymethyl)uridine(34) in tRNA + 5'-deoxyadenosine + L-methionine + CoA + 2 H(+) [RHEA:61020]
Other members. Genes: MAN_08704 (A0A0B4EIT8), MAN_09753 (A0A0B4ER10), MAN_09118 (A0A0B4ETB1), MAN_02534 (A0A0B4F7H8)

Pathway: 5-methoxycarbonylmethyl-2-thiouridine-tRNA biosynthesis (trna modification) in Metarhizium hybridum.
